Membrane Lipid Metabolism in Mycobacterium sinense JDM601
Subsystem of EMBL GEMs Mycobacterium sinense JDM601, a genome-scale metabolic model of Mycobacterium sinense JDM601. It holds 50 reactions and 33 genes.
The model file names no subsystems; reactions are grouped by the subsystem or pathway that their identifiers have in BiGG, VMH, KEGG or MetaCyc, so a group may be only a fragment of its pathway.

reaction | equation | compartment | EC | gene rule | PMID
ACOAD1f: Acyl-CoA dehydrogenase (butanoyl-CoA) | Butanoyl-CoA + FAD <-> Crotonoyl-CoA + FADH2 | cytosol | 1.3.99.3 | WP_013827135.1 or WP_013827793.1 or WP_013828194.1 or WP_013829504.1 or WP_013830333.1 or WP_013830336.1 or WP_013830560.1 or WP_085975780.1 | -
ECOAH1: 3-hydroxyacyl-CoA dehydratase (3-hydroxybutanoyl-CoA) | (S)-3-Hydroxybutanoyl-CoA <-> Crotonoyl-CoA + H2O | cytosol | 4.2.1.55 | WP_013827029.1 or WP_013827651.1 or WP_013827679.1 or WP_013827958.1 or WP_013830359.1 or WP_013830735.1 or WP_041319230.1 | -
ACOAD2f: Acyl-CoA dehydrogenase (hexanoyl-CoA) | FAD + Hexanoyl-CoA (n-C6:0CoA) <-> FADH2 + Trans-Hex-2-enoyl-CoA | cytosol | 1.3.99.3 | WP_013827135.1 or WP_013827793.1 or WP_013828194.1 or WP_013829504.1 or WP_013830333.1 or WP_013830336.1 or WP_013830560.1 or WP_085975780.1 | -
ECOAH2: 3-hydroxyacyl-CoA dehydratase (3-hydroxyhexanoyl-CoA) | (S)-3-Hydroxyhexanoyl-CoA <-> H2O + Trans-Hex-2-enoyl-CoA | cytosol | 4.2.1.74 | WP_013827029.1 or WP_013827651.1 or WP_013827679.1 or WP_013827958.1 or WP_013830352.1 or WP_013830359.1 or WP_013830574.1 or WP_013830735.1 or WP_041319230.1 | -
ACOAD3f: Acyl-CoA dehydrogenase (octanoyl-CoA) | FAD + Octanoyl-CoA (n-C8:0CoA) <-> FADH2 + Trans-Oct-2-enoyl-CoA | cytosol | 1.3.99.3 | WP_013827135.1 or WP_013827793.1 or WP_013828194.1 or WP_013829504.1 or WP_013830333.1 or WP_013830336.1 or WP_013830560.1 or WP_085975780.1 | -
ECOAH3: 3-hydroxyacyl-CoA dehydratase (3-hydroxyoctanoyl-CoA) | (S)-3-Hydroxyoctanoyl-CoA <-> H2O + Trans-Oct-2-enoyl-CoA | cytosol | 4.2.1.74 | WP_013827029.1 or WP_013827651.1 or WP_013827679.1 or WP_013827958.1 or WP_013830352.1 or WP_013830359.1 or WP_013830574.1 or WP_013830735.1 or WP_041319230.1 | -
ACOAD5f: Acyl-CoA dehydrogenase (dodecanoyl-CoA) | Dodecanoyl-CoA (n-C12:0CoA) + FAD -> Trans-Dodec-2-enoyl-CoA + FADH2 | cytosol | 1.3.99.3 | WP_013827135.1 or WP_013827793.1 or WP_013828194.1 or WP_013829504.1 or WP_013830333.1 or WP_013830336.1 or WP_013830560.1 or WP_085975780.1 | -
ECOAH5: 3-hydroxyacyl-CoA dehydratase (3-hydroxydodecanoyl-CoA) | (S)-3-Hydroxydodecanoyl-CoA <-> Trans-Dodec-2-enoyl-CoA + H2O | cytosol | 4.2.1.74 | WP_013827029.1 or WP_013827651.1 or WP_013827679.1 or WP_013827958.1 or WP_013830359.1 or WP_013830735.1 or WP_041319230.1 | -
ACOAD6f: Acyl-CoA dehydrogenase (tetradecanoyl-CoA) | FAD + Tetradecanoyl-CoA (n-C14:0CoA) <-> FADH2 + Trans-Tetradec-2-enoyl-CoA | cytosol | 1.3.99.3 | WP_013827135.1 or WP_013827793.1 or WP_013828194.1 or WP_013829504.1 or WP_013830333.1 or WP_013830336.1 or WP_013830560.1 or WP_085975780.1 | -
CTECOAI6: 3-cis-2-trans-enoyl-CoA isomerase | Tetradecenoyl-CoA (n-C14:1CoA) <-> Trans-Tetradec-2-enoyl-CoA | cytosol | 5.3.3.8 | WP_013827651.1 or WP_013827679.1 or WP_013830359.1 or WP_013830735.1 or WP_041319230.1 | -
ECOAH6: 3-hydroxyacyl-CoA dehydratase (3-hydroxytetradecanoyl-CoA) | (S)-3-Hydroxytetradecanoyl-CoA <-> H2O + Trans-Tetradec-2-enoyl-CoA | cytosol | 4.2.1.74 | WP_013827029.1 or WP_013827651.1 or WP_013827679.1 or WP_013827958.1 or WP_013830352.1 or WP_013830359.1 or WP_013830574.1 or WP_013830735.1 or WP_041319230.1 | -
ACOAD8f: Acyl-CoA dehydrogenase (octadecanoyl-CoA) | FAD + Stearoyl-CoA (n-C18:0CoA) <-> FADH2 + Trans-Octadec-2-enoyl-CoA | cytosol | - | WP_013827135.1 or WP_013827793.1 or WP_013828194.1 or WP_013829504.1 or WP_013830333.1 or WP_013830336.1 or WP_013830560.1 or WP_085975780.1 | -
CTECOAI8: 3-cis-2-trans-enoyl-CoA isomerase | Octadecenoyl-CoA (n-C18:1CoA) <-> Trans-Octadec-2-enoyl-CoA | cytosol | 5.3.3.8 | WP_013827651.1 or WP_013827679.1 or WP_013830359.1 or WP_013830735.1 or WP_041319230.1 | -
ECOAH8: 3-hydroxyacyl-CoA dehydratase (3-hydroxyoctadecanoyl-CoA) | (S)-3-Hydroxyoctadecanoyl-CoA <-> H2O + Trans-Octadec-2-enoyl-CoA | cytosol | 4.2.1.134 | WP_013827029.1 or WP_013827651.1 or WP_013827679.1 or WP_013830359.1 or WP_013830735.1 or WP_041319230.1 | -
CTECOAI7: 3-cis-2-trans-enoyl-CoA isomerase | Hexadecenoyl-CoA (n-C16:1CoA) <-> Trans-Hexadec-2-enoyl-CoA | cytosol | 5.3.3.8 | WP_013827651.1 or WP_013827679.1 or WP_013830359.1 or WP_013830735.1 or WP_041319230.1 | -
ACOAD7f: Acyl-CoA dehydrogenase (hexadecanoyl-CoA) | FAD + Palmitoyl-CoA (n-C16:0CoA) <-> FADH2 + Trans-Hexadec-2-enoyl-CoA | cytosol | 1.3.99.3 | WP_013827135.1 or WP_013827793.1 or WP_013828194.1 or WP_013829504.1 or WP_013830333.1 or WP_013830336.1 or WP_013830560.1 or WP_085975780.1 | -
ECOAH7: 3-hydroxyacyl-CoA dehydratase (3-hydroxyhexadecanoyl-CoA) | (S)-3-Hydroxyhexadecanoyl-CoA <-> H2O + Trans-Hexadec-2-enoyl-CoA | cytosol | 4.2.1.74 | WP_013827029.1 or WP_013827651.1 or WP_013827679.1 or WP_013827958.1 or WP_013830352.1 or WP_013830359.1 or WP_013830574.1 or WP_013830735.1 or WP_041319230.1 | -
ACACT1r: Acetyl-CoA C-acetyltransferase | 2 Acetyl-CoA <-> Acetoacetyl-CoA + CoA | cytosol | 2.3.1.9 | WP_013827962.1 or WP_013828059.1 or WP_013828264.1 or WP_013830334.1 or WP_013830619.1 or WP_041317092.1 or WP_041318725.1 or WP_081465616.1 | -
HACD1: 3-hydroxyacyl-CoA dehydrogenase (acetoacetyl-CoA) | Acetoacetyl-CoA + H+ + NADH <-> (S)-3-Hydroxybutanoyl-CoA + NAD+ | cytosol | 1.1.1.35 | WP_013827029.1 | -
HACD1i: 3-hydroxyacyl-CoA dehydrogenase (acetoacetyl-CoA) | (S)-3-Hydroxybutanoyl-CoA + NAD+ -> Acetoacetyl-CoA + H+ + NADH | cytosol | 1.1.1.35 | WP_013827029.1 or WP_013828065.1 | -
KAT1: 3-ketoacyl-CoA thiolase | Acetoacetyl-CoA + CoA -> 2 Acetyl-CoA | cytosol | 2.3.1.9 | WP_013828059.1 or WP_041317092.1 or WP_081465616.1 | -
ACACT2r: Acetyl-CoA C-acyltransferase (butanoyl-CoA) (r) | Acetyl-CoA + Butanoyl-CoA <-> 3-Oxohexanoyl-CoA + CoA | cytosol | 2.3.1.9 | WP_013827962.1 or WP_013828059.1 or WP_013830334.1 or WP_013830619.1 or WP_041317092.1 or WP_081465616.1 | -
HACD2: 3-hydroxyacyl-CoA dehydrogenase (3-oxohexanoyl-CoA) | 3-Oxohexanoyl-CoA + H+ + NADH <-> (S)-3-Hydroxyhexanoyl-CoA + NAD+ | cytosol | 1.1.1.35 | WP_013827029.1 | -
HACD2i: 3-hydroxyacyl-CoA dehydrogenase (3-oxohexanoyl-CoA) | (S)-3-Hydroxyhexanoyl-CoA + NAD+ -> 3-Oxohexanoyl-CoA + H+ + NADH | cytosol | 1.1.1.35 | WP_013827029.1 or WP_013828065.1 | -
ACACT3r: Acetyl-CoA C-acyltransferase (hexanoyl-CoA) (r) | Acetyl-CoA + Hexanoyl-CoA (n-C6:0CoA) <-> 3-Oxooctanoyl-CoA + CoA | cytosol | 2.3.1.9 | WP_013827962.1 or WP_013828059.1 or WP_013830334.1 or WP_013830619.1 or WP_041317092.1 or WP_081465616.1 | -
HACD3: 3-hydroxyacyl-CoA dehydrogenase (3-oxooctanoyl-CoA) | 3-Oxooctanoyl-CoA + H+ + NADH <-> (S)-3-Hydroxyoctanoyl-CoA + NAD+ | cytosol | 1.1.1.35 | WP_013827029.1 | -
HACD3i: 3-hydroxyacyl-CoA dehydrogenase (3-oxooctanoyl-CoA) | (S)-3-Hydroxyoctanoyl-CoA + NAD+ -> 3-Oxooctanoyl-CoA + H+ + NADH | cytosol | 1.1.1.35 | WP_013827029.1 or WP_013828065.1 | -
ACACT4r: Acetyl-CoA C-acyltransferase (octanoyl-CoA) (r) | Acetyl-CoA + Octanoyl-CoA (n-C8:0CoA) <-> 3-Oxodecanoyl-CoA + CoA | cytosol | 2.3.1.9 | WP_013827962.1 or WP_013828059.1 or WP_013830334.1 or WP_013830619.1 or WP_041317092.1 or WP_081465616.1 | -
HACD4: 3-hydroxyacyl-CoA dehydrogenase (3-oxodecanoyl-CoA) | 3-Oxodecanoyl-CoA + H+ + NADH <-> (S)-3-Hydroxydecanoyl-CoA + NAD+ | cytosol | 1.1.1.35 | WP_013827029.1 | -
ECOAH4: 3-hydroxyacyl-CoA dehydratase (3-hydroxydecanoyl-CoA) | (S)-3-Hydroxydecanoyl-CoA <-> Trans-Dec-2-enoyl-CoA + H2O | cytosol | 4.2.1.74 | WP_013827029.1 or WP_013827651.1 or WP_013827679.1 or WP_013827958.1 or WP_013830352.1 or WP_013830359.1 or WP_013830574.1 or WP_013830735.1 or WP_041319230.1 | -
ACOAD4f: Acyl-CoA dehydrogenase (decanoyl-CoA) | Decanoyl-CoA (n-C10:0CoA) + FAD <-> Trans-Dec-2-enoyl-CoA + FADH2 | cytosol | 1.3.99.3 | WP_013827135.1 or WP_013827793.1 or WP_013828194.1 or WP_013829504.1 or WP_013830333.1 or WP_013830336.1 or WP_013830560.1 or WP_085975780.1 | -
HACD4i: 3-hydroxyacyl-CoA dehydrogenase (3-oxodecanoyl-CoA) | (S)-3-Hydroxydecanoyl-CoA + NAD+ -> 3-Oxodecanoyl-CoA + H+ + NADH | cytosol | 1.1.1.35 | WP_013827029.1 or WP_013828065.1 | -
ACACT6r: Acetyl-CoA C-acyltransferase (dodecanoyl-CoA) (r) | Acetyl-CoA + Dodecanoyl-CoA (n-C12:0CoA) <-> 3-Oxotetradecanoyl-CoA + CoA | cytosol | 2.3.1.9 | WP_013827962.1 or WP_013828059.1 or WP_013830334.1 or WP_013830619.1 or WP_041317092.1 or WP_081465616.1 | -
HACD6: 3-hydroxyacyl-CoA dehydrogenase (3-oxotetradecanoyl-CoA) | 3-Oxotetradecanoyl-CoA + H+ + NADH <-> (S)-3-Hydroxytetradecanoyl-CoA + NAD+ | cytosol | 1.1.1.35 | WP_013827029.1 | -
HACD6i: 3-hydroxyacyl-CoA dehydrogenase (3-oxotetradecanoyl-CoA) | (S)-3-Hydroxytetradecanoyl-CoA + NAD+ -> 3-Oxotetradecanoyl-CoA + H+ + NADH | cytosol | 1.1.1.35 | WP_013827029.1 or WP_013828065.1 | -
ACACT7r: Acetyl-CoA C-acyltransferase (tetradecanoyl-CoA) (r) | Acetyl-CoA + Tetradecanoyl-CoA (n-C14:0CoA) <-> 3-Oxohexadecanoyl-CoA + CoA | cytosol | 2.3.1.9 | WP_013827962.1 or WP_013828059.1 or WP_013830334.1 or WP_013830619.1 or WP_041317092.1 or WP_081465616.1 | -
HACD7: 3-hydroxyacyl-CoA dehydrogenase (3-oxohexadecanoyl-CoA) | 3-Oxohexadecanoyl-CoA + H+ + NADH <-> (S)-3-Hydroxyhexadecanoyl-CoA + NAD+ | cytosol | 1.1.1.35 | WP_013827029.1 | -
HACD7i: 3-hydroxyacyl-CoA dehydrogenase (3-oxohexadecanoyl-CoA) | (S)-3-Hydroxyhexadecanoyl-CoA + NAD+ -> 3-Oxohexadecanoyl-CoA + H+ + NADH | cytosol | 1.1.1.35 | WP_013827029.1 or WP_013828065.1 | -
ACACT8r: Acetyl-CoA acyltransferase (hexadecanoyl-CoA), (r) | 3-Oxooctadecanoyl-CoA + CoA <-> Acetyl-CoA + Palmitoyl-CoA (n-C16:0CoA) | cytosol | - | WP_013828059.1 or WP_013830334.1 or WP_013830619.1 or WP_041317092.1 or WP_081465616.1 | -
ACCOAC: Acetyl-CoA carboxylase | Acetyl-CoA + ATP + Bicarbonate -> ADP + H+ + Malonyl-CoA + Phosphate | cytosol | 6.4.1.2 | (WP_013827769.1 and WP_013829968.1) or (WP_013829968.1 and WP_013829969.1) or (WP_013831037.1 and WP_041320057.1) | -
MCOATA: Malonyl-CoA-ACP transacylase | Acyl carrier protein + Malonyl-CoA <-> CoA + Malonyl-[acyl-carrier protein] | cytosol | 2.3.1.86 | WP_081465507.1 | -
KAS14: Beta-ketoacyl-ACP synthase | Acetyl-ACP + H+ + Malonyl-[acyl-carrier protein] -> Acyl carrier protein + Acetoacetyl-ACP + CO2 | cytosol | 2.3.1.86 | WP_013828696.1 | -
ACOATA: Acetyl-CoA ACP transacylase | Acyl carrier protein + Acetyl-CoA <-> Acetyl-ACP + CoA | cytosol | 2.3.1.86 | WP_013828696.1 | -
KAS15: Beta-ketoacyl-ACP synthase (2) | Acetyl-CoA + H+ + Malonyl-[acyl-carrier protein] -> Acetoacetyl-ACP + CO2 + CoA | cytosol | 2.3.1.180 | WP_013828696.1 | -
MACPD: Malonyl-ACP decarboxylase | H+ + Malonyl-[acyl-carrier protein] -> Acetyl-ACP + CO2 | cytosol | 4.1.1.87 | WP_013828696.1 | -
ACACT5r: Acetyl-CoA C-acyltransferase (decanoyl-CoA) (r) | 3-Oxododecanoyl-CoA + CoA -> Acetyl-CoA + Decanoyl-CoA (n-C10:0CoA) | cytosol | 2.3.1.9 | WP_013827962.1 or WP_013828059.1 or WP_013830334.1 or WP_013830619.1 or WP_041317092.1 or WP_081465616.1 | -
HACD5: 3-hydroxyacyl-CoA dehydrogenase (3-oxododecanoyl-CoA) | 3-Oxododecanoyl-CoA + H+ + NADH <-> (S)-3-Hydroxydodecanoyl-CoA + NAD+ | cytosol | 1.1.1.35 | WP_013827029.1 | -
HACD5i: 3-hydroxyacyl-CoA dehydrogenase (3-oxododecanoyl-CoA) | (S)-3-Hydroxydodecanoyl-CoA + NAD+ -> 3-Oxododecanoyl-CoA + H+ + NADH | cytosol | 1.1.1.35 | WP_013827029.1 or WP_013828065.1 | -
HACD8: 3-hydroxyacyl-CoA dehydrogenase (3-oxooctadecanoyl-CoA), peroxisomal | 3-Oxooctadecanoyl-CoA + H+ + NADH <-> (S)-3-Hydroxyoctadecanoyl-CoA + NAD+ | cytosol | 1.1.1.35 | WP_013827029.1 | -
HACD8i: 3-hydroxyacyl-CoA dehydrogenase (3-oxooctadecanoyl-CoA) | (S)-3-Hydroxyoctadecanoyl-CoA + NAD+ -> 3-Oxooctadecanoyl-CoA + H+ + NADH | cytosol | 1.1.1.35 | WP_013827029.1 | -

Genes: WP_013827962.1, WP_013828059.1, WP_013828264.1, WP_013830334.1, WP_013830619.1, WP_041317092.1, WP_041318725.1, WP_081465616.1, WP_013827769.1, WP_013829968.1, WP_013829969.1, WP_013831037.1, WP_041320057.1, WP_013827135.1, WP_013827793.1, WP_013828194.1, WP_013829504.1, WP_013830333.1, WP_013830336.1, WP_013830560.1, WP_085975780.1, WP_013828696.1, WP_013827651.1, WP_013827679.1, WP_013830359.1, WP_013830735.1, WP_041319230.1, WP_013827029.1, WP_013827958.1, WP_013830352.1, WP_013830574.1, WP_013828065.1, WP_081465507.1